# Solute transport > carrier-mediated transport > CPA superfamily > CPA-2 family > proton:potassium cation antiporter (KEA)

Organism: Manihot esculenta
Source: MapMan bin assignment (MapMan store resource 540)

Genes assigned to this bin (6):
LOC110625008, LOC110600104, LOC110603137, LOC110612261, LOC110603791, LOC110615892

Identifier: 24.2.8.2.2
Parent bin: Solute transport > carrier-mediated transport > CPA superfamily > CPA-2 family
